# Cell cycle organisation > cell cycle control > cyclin-dependent regulation > cyclin-dependent protein kinase inhibitor activities

Organism: Aquilegia oxysepala
Source: MapMan bin assignment (PLAZA 5.0)

Cell cycle organisation > cell cycle control > cyclin-dependent regulation > cyclin-dependent protein kinase inhibitor activities > inhibitor (KRP/ICK) (3):
Aqoxy6G01358, Aqoxy2G03886, Aqoxy5G01265

Cell cycle organisation > cell cycle control > cyclin-dependent regulation > cyclin-dependent protein kinase inhibitor activities > inhibitor (SIM) (13):
Aqoxy4G02913, Aqoxy1G02348, Aqoxy2G01151, Aqoxy2G01629, Aqoxy1G01037, Aqoxy1G00904, Aqoxy2G02105, Aqoxy1G03140, Aqoxy3G01198, Aqoxy2G01602, Aqoxy2G00199, Aqoxy5G03793, Aqoxy7G02923

Identifier: 13.1.1.3
Parent bin: Cell cycle organisation > cell cycle control > cyclin-dependent regulation
Child terms with annotated genes: Cell cycle organisation > cell cycle control > cyclin-dependent regulation > cyclin-dependent protein kinase inhibitor activities > inhibitor (KRP/ICK) (3); Cell cycle organisation > cell cycle control > cyclin-dependent regulation > cyclin-dependent protein kinase inhibitor activities > inhibitor (SIM) (13)
